Regulon: SapurV1A.0422s0040 targets
Species: Salix purpurea
Database: PlantRegMap
Method: promoter scan with the factor's binding motif, no further support

Genes with the motif in their promoter (339):
SapurV1A.0001s0280, SapurV1A.0001s1410, SapurV1A.0002s0040, SapurV1A.0003s0830, SapurV1A.0006s0070, SapurV1A.0006s0490, SapurV1A.0006s0700, SapurV1A.0006s1530, SapurV1A.0007s0040, SapurV1A.0007s0140, SapurV1A.0007s0180, SapurV1A.0008s0620, SapurV1A.0009s1280, SapurV1A.0010s0250, SapurV1A.0010s0270, SapurV1A.0010s1190, SapurV1A.0013s0420, SapurV1A.0013s0820, SapurV1A.0013s0870, SapurV1A.0015s0270, SapurV1A.0019s0350, SapurV1A.0019s0900, SapurV1A.0021s0940, SapurV1A.0021s0960, SapurV1A.0022s0520,
SapurV1A.0022s0530, SapurV1A.0023s0980, SapurV1A.0024s0880, SapurV1A.0025s0220, SapurV1A.0025s0370, SapurV1A.0025s0520, SapurV1A.0027s0810, SapurV1A.0027s0920, SapurV1A.0028s0210, SapurV1A.0029s0060, SapurV1A.0029s0540, SapurV1A.0029s0720, SapurV1A.0030s0290, SapurV1A.0033s0640, SapurV1A.0034s0190, SapurV1A.0036s0400, SapurV1A.0036s0890, SapurV1A.0036s1090, SapurV1A.0037s0190, SapurV1A.0037s0540, SapurV1A.0038s0770, SapurV1A.0039s0130, SapurV1A.0041s0650, SapurV1A.0042s0050, SapurV1A.0046s0280,
SapurV1A.0047s0200, SapurV1A.0047s0500, SapurV1A.0050s0600, SapurV1A.0052s0610, SapurV1A.0055s0040, SapurV1A.0056s0220, SapurV1A.0057s0050, SapurV1A.0060s0170, SapurV1A.0060s0210, SapurV1A.0060s0500, SapurV1A.0061s0610, SapurV1A.0062s0290, SapurV1A.0064s0470, SapurV1A.0066s0120, SapurV1A.0066s0370, SapurV1A.0067s0510, SapurV1A.0070s0860, SapurV1A.0070s0900, SapurV1A.0071s0180, SapurV1A.0073s0270, SapurV1A.0080s0380, SapurV1A.0081s0010, SapurV1A.0083s0180, SapurV1A.0090s0280, SapurV1A.0090s0600,
SapurV1A.0091s0140, SapurV1A.0092s0450, SapurV1A.0093s0020, SapurV1A.0093s0170, SapurV1A.0093s0200, SapurV1A.0098s0050, SapurV1A.0098s0360, SapurV1A.0100s0100, SapurV1A.0105s0250, SapurV1A.0111s0040, SapurV1A.0113s0210, SapurV1A.0113s0430, SapurV1A.0114s0150, SapurV1A.0116s0110, SapurV1A.0117s0250, SapurV1A.0121s0110, SapurV1A.0125s0170, SapurV1A.0127s0010, SapurV1A.0127s0190, SapurV1A.0128s0030, SapurV1A.0129s0260, SapurV1A.0131s0040, SapurV1A.0131s0320, SapurV1A.0134s0350, SapurV1A.0136s0380,
SapurV1A.0137s0040, SapurV1A.0137s0170, SapurV1A.0139s0010, SapurV1A.0142s0260, SapurV1A.0144s0120, SapurV1A.0150s0180, SapurV1A.0153s0170, SapurV1A.0154s0040, SapurV1A.0154s0330, SapurV1A.0160s0260, SapurV1A.0167s0220, SapurV1A.0167s0300, SapurV1A.0171s0400, SapurV1A.0172s0070, SapurV1A.0184s0220, SapurV1A.0190s0230, SapurV1A.0194s0160, SapurV1A.0197s0330, SapurV1A.0205s0240, SapurV1A.0205s0340, SapurV1A.0206s0120, SapurV1A.0208s0340, SapurV1A.0211s0020, SapurV1A.0212s0100, SapurV1A.0217s0190,
SapurV1A.0218s0480, SapurV1A.0219s0440, SapurV1A.0221s0010, SapurV1A.0221s0020, SapurV1A.0233s0340, SapurV1A.0237s0170, SapurV1A.0249s0050, SapurV1A.0255s0030, SapurV1A.0272s0060, SapurV1A.0273s0240, SapurV1A.0276s0200, SapurV1A.0279s0100, SapurV1A.0283s0170, SapurV1A.0285s0160, SapurV1A.0285s0280, SapurV1A.0293s0150, SapurV1A.0309s0190, SapurV1A.0316s0110, SapurV1A.0324s0190, SapurV1A.0327s0280, SapurV1A.0328s0100, SapurV1A.0338s0310, SapurV1A.0343s0040, SapurV1A.0351s0080, SapurV1A.0356s0160,
SapurV1A.0360s0170, SapurV1A.0361s0190, SapurV1A.0364s0240, SapurV1A.0367s0130, SapurV1A.0369s0100, SapurV1A.0373s0070, SapurV1A.0375s0210, SapurV1A.0376s0200, SapurV1A.0379s0130, SapurV1A.0384s0150, SapurV1A.0385s0130, SapurV1A.0395s0170, SapurV1A.0407s0230, SapurV1A.0419s0210, SapurV1A.0420s0150, SapurV1A.0420s0230, SapurV1A.0422s0110, SapurV1A.0425s0160, SapurV1A.0428s0050, SapurV1A.0442s0130, SapurV1A.0445s0200, SapurV1A.0468s0240, SapurV1A.0471s0030, SapurV1A.0472s0090, SapurV1A.0475s0030,
SapurV1A.0477s0300, SapurV1A.0481s0030, SapurV1A.0485s0090, SapurV1A.0492s0110, SapurV1A.0498s0200, SapurV1A.0499s0030, SapurV1A.0508s0170, SapurV1A.0510s0090, SapurV1A.0510s0100, SapurV1A.0511s0180, SapurV1A.0518s0210, SapurV1A.0522s0130, SapurV1A.0540s0050, SapurV1A.0544s0140, SapurV1A.0550s0010, SapurV1A.0553s0030, SapurV1A.0561s0160, SapurV1A.0569s0150, SapurV1A.0577s0040, SapurV1A.0577s0050, SapurV1A.0584s0020, SapurV1A.0592s0090, SapurV1A.0603s0010, SapurV1A.0609s0140, SapurV1A.0611s0130,
SapurV1A.0612s0110, SapurV1A.0613s0150, SapurV1A.0620s0070, SapurV1A.0622s0160, SapurV1A.0629s0240, SapurV1A.0646s0060, SapurV1A.0670s0140, SapurV1A.0675s0090, SapurV1A.0692s0040, SapurV1A.0693s0030, SapurV1A.0697s0080, SapurV1A.0703s0220, SapurV1A.0710s0060, SapurV1A.0716s0050, SapurV1A.0719s0080, SapurV1A.0719s0090, SapurV1A.0722s0030, SapurV1A.0728s0040, SapurV1A.0732s0070, SapurV1A.0739s0060, SapurV1A.0744s0040, SapurV1A.0747s0080, SapurV1A.0752s0040, SapurV1A.0753s0080, SapurV1A.0759s0090,
SapurV1A.0765s0060, SapurV1A.0770s0070, SapurV1A.0779s0090, SapurV1A.0789s0060, SapurV1A.0803s0030, SapurV1A.0808s0100, SapurV1A.0820s0090, SapurV1A.0822s0100, SapurV1A.0823s0190, SapurV1A.0829s0170, SapurV1A.0839s0120, SapurV1A.0856s0020, SapurV1A.0856s0090, SapurV1A.0863s0100, SapurV1A.0867s0050, SapurV1A.0883s0040, SapurV1A.0921s0030, SapurV1A.0952s0050, SapurV1A.0956s0030, SapurV1A.0970s0080, SapurV1A.0993s0090, SapurV1A.0993s0130, SapurV1A.1016s0060, SapurV1A.1016s0070, SapurV1A.1022s0010,
SapurV1A.1039s0030, SapurV1A.1066s0010, SapurV1A.1077s0030, SapurV1A.1079s0050, SapurV1A.1087s0070, SapurV1A.1098s0100, SapurV1A.1113s0060, SapurV1A.1117s0030, SapurV1A.1122s0030, SapurV1A.1129s0030, SapurV1A.1129s0060, SapurV1A.1138s0090, SapurV1A.1150s0180, SapurV1A.1160s0100, SapurV1A.1176s0090, SapurV1A.1190s0030, SapurV1A.1197s0130, SapurV1A.1226s0010, SapurV1A.1266s0100, SapurV1A.1276s0020, SapurV1A.1286s0030, SapurV1A.1287s0030, SapurV1A.1337s0060, SapurV1A.1355s0040, SapurV1A.1370s0040,
SapurV1A.1381s0050, SapurV1A.1381s0060, SapurV1A.1399s0030, SapurV1A.1417s0050, SapurV1A.1422s0070, SapurV1A.1457s0050, SapurV1A.1464s0120, SapurV1A.1468s0030, SapurV1A.1480s0110, SapurV1A.1491s0070, SapurV1A.1530s0050, SapurV1A.1551s0050, SapurV1A.1565s0020, SapurV1A.1569s0020, SapurV1A.1625s0050, SapurV1A.1630s0020, SapurV1A.1631s0030, SapurV1A.1641s0030, SapurV1A.1653s0010, SapurV1A.1667s0010, SapurV1A.1720s0020, SapurV1A.1729s0040, SapurV1A.1732s0010, SapurV1A.1749s0050, SapurV1A.1761s0060,
SapurV1A.1776s0030, SapurV1A.1856s0050, SapurV1A.1886s0030, SapurV1A.1887s0010, SapurV1A.1910s0010, SapurV1A.1951s0040, SapurV1A.1973s0010, SapurV1A.1995s0030, SapurV1A.1996s0020, SapurV1A.2069s0050, SapurV1A.2084s0010, SapurV1A.2128s0020, SapurV1A.2132s0020, SapurV1A.2174s0010, SapurV1A.2217s0030, SapurV1A.2268s0010, SapurV1A.2349s0010, SapurV1A.2482s0010, SapurV1A.2529s0020, SapurV1A.2595s0040, SapurV1A.2662s0040, SapurV1A.2665s0010, SapurV1A.3012s0020, SapurV1A.3067s0010, SapurV1A.3131s0010,
SapurV1A.3137s0020, SapurV1A.3409s0020, SapurV1A.3541s0020, SapurV1A.3543s0010, SapurV1A.3666s0010, SapurV1A.3667s0010, SapurV1A.3757s0020, SapurV1A.4091s0010, SapurV1A.4158s0020, SapurV1A.4404s0010, SapurV1A.5424s0010, SapurV1A.5545s0010, SapurV1A.5922s0010, SapurV1A.6276s0020
